One subsystem of Gemmobacter-aquarius (paromita98/RECONSTRUCTION-OF-GENOME-SCALE-METABOLIC-MODEL), a genome-scale metabolic model of Paragemmobacter aquarius: 3 reactions and 1 gene.

- S-Adenosyl-L-methionine + Demethylphylloquinone -> H+ + S-Adenosyl-homocysteine + Vitamin K1 in the cytosol. rxn04674 (EC 2.1.1.163), encoded by NZ_CP028918_1_3691694_3690951.
- S-Adenosyl-L-methionine + 2-Demethylmenaquinol 8 -> H+ + S-Adenosyl-homocysteine + Menaquinol 8 in the cytosol. S-adenosylmethione:2-demthylmenaquinole methyltransferase (menaquinone 8) (EC 2.1.1.163), encoded by NZ_CP028918_1_3691694_3690951.
- S-Adenosyl-L-methionine + 2-[(2E,6E,10E,14E,18E)-3,7,11,15,19,23-hexamethyltetracosa-2,6,10,14,18,22-hexaen-1-yl]naphthalene-1,4-diol -> H+ + S-Adenosyl-homocysteine + Menaquinol6 in the cytosol. RXN-9220 (EC 2.1.1.163), encoded by NZ_CP028918_1_3691694_3690951.

Subsystem: menaquinol-13 biosynthesis